Dimethylallyl diphosphate biosynthesis in Glonium stellatum

Class: Isoprenoid biosynthesis. Proteins placed by automatic annotation (unreviewed entries).

Sub-pathway: dimethylallyl diphosphate from isopentenyl diphosphate
Step 1 of 1: isopentenyl-diphosphate Delta-isomerase (EC 5.3.3.2). Genes: AOQ84DRAFT_382735 (A0A8E2JMB4)
  isopentenyl diphosphate = dimethylallyl diphosphate [RHEA:23284]
